One subsystem of Chlorella Ohadii GEM (fayazsoleymani/c_ohadii_GEM), a genome-scale metabolic model of Chlorella ohadii: 6 reactions and 18 genes.

reaction | equation | compartment | EC | gene rule | PMID
magnesium chelatase | Mg2+ + protoporphyrin IX + H2O + ATP => Mg-protoporphyrin + phosphate + 3 H+ + ADP | cytoplasm | 6.6.1.1 | KAI7835947.1 and KAI7837357.1 and KAI7837358.1 and KAI7841366.1 and KAI7841367.1 and KAI7841831.1 and KAI7843691.1 and KAI7843692.1 | -
magnesium protoporphyrin IX methyltransferase;S-adenosyl-L-methionine:Mg-protoporphyrin IX methyltransferase | Mg-protoporphyrin + S-adenosyl-L-methionine => S-adenosyl-L-homocysteine + magnesium-protoporphyrin IX 13-monomethyl ester | cytoplasm | 2.1.1.11 | KAI7840756.1 | -
protoporphyrinogen IX oxidase;protoporphyrinogen oxidase | 3 oxygen + protoporphyrinogen IX => protoporphyrin IX + 3 hydrogen peroxide | chloroplast | 1.3.3.4 | KAI7846431.1 or KAI7846430.1 | -
131-oxo-magnesium-protoporphyrin IX 13-monomethyl ester dehydrogenase;131-oxo-magnesium-protoporphyrin IX 13-monomethyl ester,NADPH:oxygen oxidoreductase (hydroxylating) | 131-oxo-magnesium-protoporphyrin IX 13-monomethyl ester + oxygen + NADPH => 2 H2O + NADP+ + 3,8-divinyl protochlorophyllide a | thylakoidPlastid | - | KAI7840821.1 | -
uroporphyrinogen decarboxylase;uroporphyrinogen-III decarboxylase;uroporphyrinogen III decarboxylase | 4 H+ + uroporphyrinogen-III => 4 CO2 + coproporphyrinogen III | thylakoidPlastid | 4.1.1.37 | KAI7842066.1 or KAI7842067.1 or KAI7840333.1 | -
coproporphyrinogen III oxidase;coproporphyrinogen-III oxidase_thylakoidPlastid | 2 H+ + oxygen + coproporphyrinogen III => 2 H2O + 2 CO2 + protoporphyrinogen IX | thylakoidPlastid | 1.3.3.3 | KAI7837822.1 or KAI7840864.1 or KAI7842332.1 | -

Genes: KAI7840756.1, KAI7835947.1, KAI7837357.1, KAI7837358.1, KAI7841366.1, KAI7841367.1, KAI7841831.1, KAI7843691.1, KAI7843692.1, KAI7846431.1, KAI7846430.1, KAI7840821.1, KAI7842066.1, KAI7842067.1, KAI7840333.1, KAI7837822.1, KAI7840864.1, KAI7842332.1

Subsystem: 3,8-divinyl-chlorophyllide a biosynthesis III (aerobic, light independent)